Pyrimidine metabolism - Candidatus Borrelia tachyglossi Bc-F10-1268
KEGG pathway btac00240
Organism: Candidatus Borrelia tachyglossi Bc-F10-1268
Genes are placed on KEGG's reference pathway by orthology. The organism may not use every step.
Only part of this genome's gene assignments is listed here.
Class: Metabolism > Nucleotide metabolism

## Reactions
* dTMP => dTDP. ATP + dTMP <=> ADP + dTDP (R02094, EC 2.7.4.9). Catalysed by dTMP kinase: tmk (CR532_04175).
* Uridine => UMP. ATP + Uridine <=> ADP + UMP (R00964, EC 2.7.1.48). Catalysed by uridine kinase: udk (CR532_00070).
* Uridine => UMP. UTP + Uridine <=> UDP + UMP (R00967). Catalysed by uridine kinase: udk.
* Uridine => UMP. GTP + Uridine <=> GDP + UMP (R00968, EC 2.7.1.48). Catalysed by uridine kinase: udk.
* Uridine => UMP. ITP + Uridine <=> IDP + UMP (R00970). Catalysed by uridine kinase: udk.
* Uridine => UMP. dGTP + Uridine <=> dGDP + UMP (R01880). Catalysed by uridine kinase: udk.
* Uridine => UMP. dTTP + Uridine <=> dTDP + UMP (R02097). Catalysed by uridine kinase: udk.
* Uridine => UMP. dCTP + Uridine <=> dCDP + UMP (R02327). Catalysed by uridine kinase: udk.
* Uridine => UMP. dUTP + Uridine <=> dUDP + UMP (R02332). Catalysed by uridine kinase: udk.
* dUMP => dUDP. ATP + dUMP <=> ADP + dUDP (R02098, EC 2.7.4.9). Catalysed by dTMP kinase: tmk.
* Cytidine => CMP. ATP + Cytidine <=> ADP + CMP (R00513, EC 2.7.1.48). Catalysed by uridine kinase: udk.
* Cytidine => CMP. UTP + Cytidine <=> UDP + CMP (R00516). Catalysed by uridine kinase: udk.
* Cytidine => CMP. GTP + Cytidine <=> GDP + CMP (R00517, EC 2.7.1.48). Catalysed by uridine kinase: udk.
* Cytidine => CMP. dATP + Cytidine <=> dADP + CMP (R01548). Catalysed by uridine kinase: udk.
* Cytidine => CMP. dGTP + Cytidine <=> dGDP + CMP (R02091). Catalysed by uridine kinase: udk.
* Cytidine => CMP. dCTP + Cytidine <=> dCDP + CMP (R02371). Catalysed by uridine kinase: udk.
* Cytidine => CMP. dUTP + Cytidine <=> dUDP + CMP (R02372). Catalysed by uridine kinase: udk.
